A KEGG organism pathway
Organism: Corynebacterium glaucum (Prokaryotes > Bacteria > Actinomycetota > Corynebacterium)
Genes are placed on KEGG's reference pathway by orthology. The organism may not use every step.

Reactions:
- L-Tyrosine <=> 3-(4-Hydroxyphenyl)pyruvate. L-Tyrosine + 2-Oxoglutarate <=> 3-(4-Hydroxyphenyl)pyruvate + L-Glutamate (R00734, EC 2.6.1.9). Catalysed by histidinol-phosphate aminotransferase: pat2 (CGLAU_04185), hisC (CGLAU_08185), pat1 (CGLAU_00530).
- 3-Fumarylpyruvate => Pyruvate + Fumarate. 3-Fumarylpyruvate + H2O <=> Fumarate + Pyruvate (R01085, EC 3.7.1.5). Catalysed by acylpyruvate hydrolase: CGLAU_04145.
- Succinate semialdehyde => Succinate. Succinate semialdehyde + NAD+ + H2O <=> Succinate + NADH + H+ (R00713, EC 1.2.1.16). Catalysed by succinate-semialdehyde dehydrogenase / glutarate-semialdehyde dehydrogenase: gabD2 (CGLAU_07650), gabD3 (CGLAU_09005), gabD1 (CGLAU_03245).
- Succinate semialdehyde => Succinate. Succinate semialdehyde + NADP+ + H2O <=> Succinate + NADPH + H+ (R00714, EC 1.2.1.16, 1.2.1.79). Catalysed by succinate-semialdehyde dehydrogenase / glutarate-semialdehyde dehydrogenase: gabD2, gabD3, gabD1.
- 3,4-Dihydroxyphenylethyleneglycol <=> 3,4-Dihydroxymandelaldehyde. 3,4-Dihydroxyphenylethyleneglycol + NAD+ <=> 3,4-Dihydroxymandelaldehyde + NADH + H+ (R04880, EC 1.1.1.1). Catalysed by alcohol dehydrogenase, propanol-preferring: adh (CGLAU_11110).

This pathway is Tyrosine metabolism - Corynebacterium glaucum.
KEGG pathway cgv00350
Class: Metabolism > Amino acid metabolism
